Betaine biosynthesis via choline pathway in Penicillium arizonense

Class: Amine and polyamine biosynthesis. Proteins placed by automatic annotation (unreviewed entries).

Sub-pathway: betaine aldehyde from choline (monooxygenase route)
Step 1 of 1: choline monooxygenase (EC 1.14.15.7). Genes: PENARI_c024G05065 (A0A1F5L6S0), PENARI_c024G00808 (A0A1F5L705), PENARI_c019G05746 (A0A1F5L9W1), PENARI_c014G06166 (A0A1F5LDW5), PENARI_c009G03022 (A0A1F5LI53), PENARI_c009G10539 (A0A1F5LIN0), PENARI_c003G07499 (A0A1F5LT14)
  choline + 2 reduced [2Fe-2S]-[ferredoxin] + O2 + 2 H(+) = betaine aldehyde hydrate + 2 oxidized [2Fe-2S]-[ferredoxin] + H2O [RHEA:17769]
